Organism: Haloferax profundi. Proteins placed by automatic annotation (unreviewed entries).

Member: coenzyme F420-0:L-glutamate ligase (EC 6.3.2.31); coenzyme F420-1:gamma-L-glutamate ligase (EC 6.3.2.34). Genes: cofE (AUR66_07695, A0A0W1SVH3)
  oxidized coenzyme F420-0 + GTP + L-glutamate = oxidized coenzyme F420-1 + GDP + phosphate + H(+) [RHEA:30555]
  oxidized coenzyme F420-1 + GTP + L-glutamate = oxidized coenzyme F420-2 + GDP + phosphate + H(+) [RHEA:30523]
Member: 2-phospho-L-lactate guanylyltransferase (EC 2.7.7.68). Genes: cofC (AUR66_08555, A0A0W1SV85)
  (2S)-2-phospholactate + GTP + H(+) = (2S)-lactyl-2-diphospho-5'-guanosine + diphosphate [RHEA:63424]
Member: 2-phospho-L-lactate transferase (EC 2.7.8.28). Genes: cofD (AUR66_12425, A0A0W1SP62)
  (2S)-lactyl-2-diphospho-5'-guanosine + 7,8-didemethyl-8-hydroxy-5-deazariboflavin = oxidized coenzyme F420-0 + GMP + H(+) [RHEA:63444]

Pathway: coenzyme F420 biosynthesis (cofactor biosynthesis) in Haloferax profundi.
